A KEGG organism pathway
Organism: Sideroxydans lithotrophicus (Prokaryotes > Bacteria > Betaproteobacteria > Sideroxydans)
The steps and any description are KEGG's general ones. This genome's genes are matched to them by orthology.

## Reaction sequence 1 (genes listed for only part of it)
Step 1: Pyruvate => (R)-2-Methylmalate. Reaction R07399. No gene is listed for this step.
Step 2: (R)-2-Methylmalate <=> 2-Methylmaleate. (R)-2-Methylmalate <=> 2-Methylmaleate + H2O (R03896, EC 4.2.1.35). Catalysed by 3-isopropylmalate/(R)-2-methylmalate dehydratase large subunit: Slit_2125; 3-isopropylmalate/(R)-2-methylmalate dehydratase small subunit: Slit_2123.
Step 3: 2-Methylmaleate <=> D-erythro-3-Methylmalate. 2-Methylmaleate + H2O <=> D-erythro-3-Methylmalate (R03898, EC 4.2.1.35). Catalysed by 3-isopropylmalate/(R)-2-methylmalate dehydratase large subunit: Slit_2125; 3-isopropylmalate/(R)-2-methylmalate dehydratase small subunit: Slit_2123.
Step 4: D-erythro-3-Methylmalate <=> 2-Oxobutanoate. 2-Oxobutanoate + CO2 + NADH + H+ <=> D-erythro-3-Methylmalate + NAD+ (R00994, EC 1.1.1.85). Catalysed by 3-isopropylmalate dehydrogenase: Slit_2122.

## Further reactions
* Pyruvate => (S)-2-Acetolactate. (S)-2-Acetolactate + CO2 <=> 2 Pyruvate (R00226, EC 2.2.1.6). Catalysed by acetolactate synthase I/II/III large subunit: Slit_2404; acetolactate synthase I/III small subunit: Slit_2403.
* Itaconate <=> Itaconyl-CoA. ATP + Itaconate + CoA <=> ADP + Orthophosphate + Itaconyl-CoA (R02404, EC 6.2.1.5). Catalysed by succinyl-CoA synthetase alpha subunit: Slit_0527; succinyl-CoA synthetase beta subunit: Slit_0526.

## Compounds on the reference map, across all species
Pyruvate; Acetyl-CoA; L-Glutamate; 2-Oxoglutarate; Acetate; Glyoxylate; Propanoyl-CoA; 2-Oxobutanoate; cis-Aconitate; Itaconate; Itaconyl-CoA; 4-Methylene-L-glutamate; (R)-Acetoin; (3S)-Citramalyl-CoA; 4-Methylene-L-glutamine; Mesaconate; 2-Methylmaleate; trans-Aconitate; (R)-2-Methylmalate; (S)-2-Methylmalate; 2-Hydroxyglutarate; Propanoyl phosphate; L-threo-3-Methylaspartate; (S)-2-Acetolactate; L-erythro-3-Methylmalyl-CoA; 2-Methylfumaryl-CoA; L-threo-3-Methylmalate; Methyloxaloacetate; D-threo-3-Methylmalate; D-erythro-3-Methylmalate; Parapyruvate; 4-Hydroxy-4-methylglutamate; 4-Methylene-2-oxoglutarate; 4-Methyl-L-glutamate; 2-Hydroxyparaconate

Name of this pathway: C5-Branched dibasic acid metabolism - Sideroxydans lithotrophicus
KEGG pathway slt00660
Class: Metabolism > Carbohydrate metabolism

## Related pathways
* Glycolysis / Gluconeogenesis; Citrate cycle (TCA cycle); Alanine, aspartate and glutamate metabolism; Valine, leucine and isoleucine biosynthesis; Pyruvate metabolism; Propanoate metabolism; Nicotinate and nicotinamide metabolism
